AMP biosynthesis via de novo pathway in Fluviispira multicolorata

Class: Purine metabolism. Proteins placed by automatic annotation (unreviewed entries).

Sub-pathway: AMP from IMP
Step 1 of 2: adenylosuccinate synthase (EC 6.3.4.4). Genes: purA (GCL57_00420, A0A833JEF5)
  IMP + L-aspartate + GTP = N(6)-(1,2-dicarboxyethyl)-AMP + GDP + phosphate + 2 H(+) [RHEA:15753]
Step 2 of 2: adenylosuccinate lyase (EC 4.3.2.2). Genes: purB (GCL57_05655, A0A833JEL7)
  N(6)-(1,2-dicarboxyethyl)-AMP = fumarate + AMP [RHEA:16853]
  (2S)-2-[5-amino-1-(5-phospho-beta-D-ribosyl)imidazole-4-carboxamido]succinate = 5-amino-1-(5-phospho-beta-D-ribosyl)imidazole-4-carboxamide + fumarate [RHEA:23920]
